Organism: Centipeda flueggei ATCC 43531. Proteins placed by automatic annotation (unreviewed entries).

Sub-pathway: 5-aminolevulinate from L-glutamyl-tRNA(Glu)
Step 1 of 2: glutamyl-tRNA reductase (EC 1.2.1.70). Genes: hemA (HMPREF0908_0655, C4V2B1)
  (S)-4-amino-5-oxopentanoate + tRNA(Glu) + NADP(+) = L-glutamyl-tRNA(Glu) + NADPH + H(+) [RHEA:12344]
Step 2 of 2: glutamate-1-semialdehyde 2,1-aminomutase (EC 5.4.3.8). Genes: hemL (HMPREF0908_0659, C4V2B5)
  (S)-4-amino-5-oxopentanoate = 5-aminolevulinate [RHEA:14265]

Sub-pathway: coproporphyrinogen-III from 5-aminolevulinate
Step 1 of 4: porphobilinogen synthase (EC 4.2.1.24). Genes: hemB (HMPREF0908_0658, C4V2B4)
  2 5-aminolevulinate = porphobilinogen + 2 H2O + H(+) [RHEA:24064]

Pathway: protoporphyrin-IX biosynthesis (porphyrin-containing compound metabolism) in Centipeda flueggei ATCC 43531.
